Glycerophospholipid metabolism in Anser brachyrhynchus

Class: Membrane lipid metabolism. Proteins placed by automatic annotation (unreviewed entries).

Member: glycerone-phosphate O-acyltransferase (EC 2.3.1.42). Genes: GNPAT (A0A8B9IBU9)
  dihydroxyacetone phosphate + hexadecanoyl-CoA = 1-hexadecanoylglycerone 3-phosphate + CoA [RHEA:40715]
  dihydroxyacetone phosphate + an acyl-CoA = a 1-acylglycerone 3-phosphate + CoA [RHEA:17657]
